# Glycolysis / Gluconeogenesis - Agrobacterium tumefaciens H13-3
KEGG pathway agr00010
Organism: Agrobacterium tumefaciens H13-3 (Prokaryotes > Bacteria > Alphaproteobacteria > Agrobacterium)
The steps and any description are KEGG's general ones. This genome's genes are matched to them by orthology.
Class: Metabolism > Carbohydrate metabolism

Glycolysis, core module involving three-carbon compounds (module M00002, complete in this genome)
1) Glycerone phosphate <=> D-Glyceraldehyde 3-phosphate. D-Glyceraldehyde 3-phosphate <=> Glycerone phosphate (R01015, EC 5.3.1.1). Catalysed by triosephosphate isomerase (TIM): tpiA (AGROH133_06445).
2) D-Glyceraldehyde 3-phosphate <=> 3-Phospho-D-glyceroyl phosphate. D-Glyceraldehyde 3-phosphate + Orthophosphate + NAD+ <=> 3-Phospho-D-glyceroyl phosphate + NADH + H+ (R01061, EC 1.2.1.12). Catalysed by glyceraldehyde 3-phosphate dehydrogenase (phosphorylating): AGROH133_12052.
3) 3-Phospho-D-glyceroyl phosphate <=> 3-Phospho-D-glycerate. ATP + 3-Phospho-D-glycerate <=> ADP + 3-Phospho-D-glyceroyl phosphate (R01512, EC 2.7.2.3). Catalysed by phosphoglycerate kinase: AGROH133_12069.
4) 3-Phospho-D-glycerate <=> 2-Phospho-D-glycerate. 2-Phospho-D-glycerate <=> 3-Phospho-D-glycerate (R01518, EC 5.4.2.11, 5.4.2.12). Catalysed by 2,3-bisphosphoglycerate-independent phosphoglycerate mutase: AGROH133_11606; 2,3-bisphosphoglycerate-dependent phosphoglycerate mutase: gpmB (AGROH133_08068).
5) 2-Phospho-D-glycerate <=> Phosphoenolpyruvate. 2-Phospho-D-glycerate <=> Phosphoenolpyruvate + H2O (R00658, EC 4.2.1.11). Catalysed by enolase 1/2/3: eno (AGROH133_05917).
6) Phosphoenolpyruvate => Pyruvate. ATP + Pyruvate <=> ADP + Phosphoenolpyruvate (R00200, EC 2.7.1.40). Catalysed by pyruvate kinase: AGROH133_12130.

Pyruvate oxidation, pyruvate => acetyl-CoA (module M00307, complete in this genome)
1) Pyruvate + Thiamin diphosphate => 2-(alpha-Hydroxyethyl)thiamine diphosphate. Pyruvate + Thiamin diphosphate <=> 2-(alpha-Hydroxyethyl)thiamine diphosphate + CO2 (R00014, EC 1.2.4.1). Catalysed by pyruvate dehydrogenase E1 component subunit alpha: pdhA (AGROH133_05920); pyruvate dehydrogenase E1 component subunit beta: pdhB (AGROH133_05921).
2) 2-(alpha-Hydroxyethyl)thiamine diphosphate + Enzyme N6-(lipoyl)lysine <=> [Dihydrolipoyllysine-residue acetyltransferase] S-acetyldihydrolipoyllysine + Thiamin diphosphate (R03270, EC 1.2.4.1). Catalysed by pyruvate dehydrogenase E1 component subunit alpha: pdhA; pyruvate dehydrogenase E1 component subunit beta: pdhB.
3) [Dihydrolipoyllysine-residue acetyltransferase] S-acetyldihydrolipoyllysine <=> Acetyl-CoA + Enzyme N6-(dihydrolipoyl)lysine. Acetyl-CoA + Enzyme N6-(dihydrolipoyl)lysine <=> CoA + [Dihydrolipoyllysine-residue acetyltransferase] S-acetyldihydrolipoyllysine (R02569, EC 2.3.1.12). Catalysed by pyruvate dehydrogenase E2 component (dihydrolipoyllysine-residue acetyltransferase): aceF (AGROH133_05922).
Alternative to steps 1-3: Pyruvate => Acetyl-CoA. Pyruvate + CoA + NAD+ <=> Acetyl-CoA + CO2 + NADH + H+ (R00209, EC 1.2.1.104). Catalysed by pyruvate dehydrogenase E1 component subunit alpha: pdhA; pyruvate dehydrogenase E1 component subunit beta: pdhB; dihydrolipoyl dehydrogenase: lpdA (AGROH133_05924), lpdA (AGROH133_08839); pyruvate dehydrogenase E2 component (dihydrolipoyllysine-residue acetyltransferase): aceF.
4) Enzyme N6-(dihydrolipoyl)lysine <=> Enzyme N6-(lipoyl)lysine. Enzyme N6-(dihydrolipoyl)lysine + NAD+ <=> Enzyme N6-(lipoyl)lysine + NADH + H+ (R07618, EC 1.8.1.4). Catalysed by dihydrolipoyl dehydrogenase: lpdA.

Glycolysis (Embden-Meyerhof pathway), glucose => pyruvate (module M00001, partly present)
1) alpha-D-Glucose => alpha-D-Glucose 6-phosphate. ATP + alpha-D-Glucose <=> ADP + alpha-D-Glucose 6-phosphate (R01786, EC 2.7.1.2). Catalysed by glucokinase: glk (AGROH133_03162). Alternatively: Polyphosphate + alpha-D-Glucose <=> Polyphosphate + alpha-D-Glucose 6-phosphate (R02189, EC 2.7.1.63). Catalysed by polyphosphate glucokinase: AGROH133_10251.
2) alpha-D-Glucose 6-phosphate <=> D-Fructose 6-phosphate (R13199, EC 5.3.1.9). Catalysed by glucose-6-phosphate isomerase: pgi (AGROH133_03647).
3) D-Fructose 6-phosphate => D-Fructose 1,6-bisphosphate. Reaction R00756 or R05805. No gene is listed for this step.
4) D-Fructose 1,6-bisphosphate <=> Glycerone phosphate + D-Glyceraldehyde 3-phosphate (R01068, EC 4.1.2.13). Catalysed by fructose-bisphosphate aldolase, class I: AGROH133_12070, AGROH133_14346.
5) Glycerone phosphate <=> D-Glyceraldehyde 3-phosphate. Reaction R01015 (tpiA), as in step 1 of module M00002.
6) D-Glyceraldehyde 3-phosphate <=> 3-Phospho-D-glyceroyl phosphate. Reaction R01061 (AGROH133_12052), as in step 2 of module M00002.
7) 3-Phospho-D-glyceroyl phosphate <=> 3-Phospho-D-glycerate. Reaction R01512 (AGROH133_12069), as in step 3 of module M00002.
8) 3-Phospho-D-glycerate <=> 2-Phospho-D-glycerate. Reaction R01518 (AGROH133_11606, gpmB), as in step 4 of module M00002.
9) 2-Phospho-D-glycerate <=> Phosphoenolpyruvate. Reaction R00658 (eno), as in step 5 of module M00002.
10) Phosphoenolpyruvate => Pyruvate. Reaction R00200 (AGROH133_12130), as in step 6 of module M00002.

Further reactions
Oxaloacetate => Phosphoenolpyruvate. ATP + Oxaloacetate <=> ADP + Phosphoenolpyruvate + CO2 (R00341, EC 4.1.1.49). Catalysed by phosphoenolpyruvate carboxykinase (ATP): pckA (AGROH133_02844).
alpha-D-Glucose <=> beta-D-Glucose (R01602, EC 5.1.3.3). Catalysed by aldose 1-epimerase: galM (AGROH133_09084), AGROH133_12875, AGROH133_14864.
beta-D-Glucose => beta-D-Glucose 6-phosphate. ATP + beta-D-Glucose <=> ADP + beta-D-Glucose 6-phosphate (R01600, EC 2.7.1.2). Catalysed by glucokinase: glk.
beta-D-Glucose => beta-D-Glucose 6-phosphate. Polyphosphate + beta-D-Glucose <=> Polyphosphate + beta-D-Glucose 6-phosphate (R02187, EC 2.7.1.63). Catalysed by polyphosphate glucokinase: AGROH133_10251.
alpha-D-Glucose 6-phosphate <=> beta-D-Glucose 6-phosphate (R02739, EC 5.3.1.9). Catalysed by glucose-6-phosphate isomerase: pgi.
alpha-D-Glucose 6-phosphate <=> beta-D-Fructose 6-phosphate (R02740, EC 5.3.1.9). Catalysed by glucose-6-phosphate isomerase: pgi.
D-Fructose 6-phosphate <=> D-Fructose 1,6-bisphosphate. Diphosphate + D-Fructose 6-phosphate <=> Orthophosphate + D-Fructose 1,6-bisphosphate (R00764, EC 2.7.1.90). Catalysed by diphosphate-dependent phosphofructokinase: pfp (AGROH133_07468).
Pyruvate <=> Phosphoenolpyruvate. ATP + Pyruvate + Orthophosphate <=> AMP + Phosphoenolpyruvate + Diphosphate (R00206, EC 2.7.9.1). Catalysed by pyruvate, orthophosphate dikinase: ppdK (AGROH133_04481).
Acetate => Acetyl-CoA. ATP + Acetate + CoA <=> AMP + Diphosphate + Acetyl-CoA (R00235, EC 6.2.1.1). Catalysed by acetyl-CoA synthetase: acs (AGROH133_09154).
Acetaldehyde <=> Acetate. Acetaldehyde + NAD+ + H2O <=> Acetate + NADH + H+ (R00710, EC 1.2.1.3). Catalysed by aldehyde dehydrogenase (NAD+): AGROH133_11457, AGROH133_13232, AGROH133_15101, AGROH133_15138.
Acetaldehyde <=> Acetate. Acetaldehyde + NADP+ + H2O <=> Acetate + NADPH + H+ (R00711, EC 1.2.1.-). Catalysed by aldehyde dehydrogenase: aldB (AGROH133_07750).
Ethanol <=> Acetaldehyde. Ethanol + NADP+ <=> Acetaldehyde + NADPH + H+ (R00746, EC 1.1.1.2). Catalysed by alcohol dehydrogenase (NADP+): AGROH133_06321, adh (AGROH133_07260).
Ethanol <=> Acetaldehyde. Ethanol + NAD+ <=> Acetaldehyde + NADH + H+ (R00754, EC 1.1.1.1). Catalysed by alcohol dehydrogenase: adh (AGROH133_07554); S-(hydroxymethyl)glutathione dehydrogenase / alcohol dehydrogenase: adhC (AGROH133_06548); alcohol dehydrogenase, propanol-preferring: adhP (AGROH133_04112).
D-Glucose 1-phosphate <=> alpha-D-Glucose 6-phosphate (R00959, EC 5.4.2.2). Catalysed by phosphoglucomutase: AGROH133_12865.

Other genes on the map
AGROH133_06409: alcohol dehydrogenase

Modules complete in this genome
Glycolysis, core module involving three-carbon compounds (M00002)
Pyruvate oxidation, pyruvate => acetyl-CoA (M00307)
